Upstream protein: A6JCD9
Organism: Rattus norvegicus (translated from human by orthology)
Modification: phosphorylation
Evidence: text mining, prediction, high-throughput screens or automatic expansion of pathway diagrams; not curated as such by hand; the effect may be indirect

Proteins and sites reported downstream:
- Egfr: Tyr1091 [REACH; PMID 21712056]